Organism: Galdieria sulphuraria
Source: MapMan bin assignment (Mercator4 X4, Ensembl Plants 39)

Genes assigned to this bin (1):
- Gasu_48400 (MPBQ/MSBQ methyltransferase)

MapMan bin: Redox homeostasis > low-molecular-weight scavengers > tocopherol biosynthesis > MPBQ methyltransferase (VTE3)
Identifier: 10.3.2.4
Parent bin: Redox homeostasis > low-molecular-weight scavengers > tocopherol biosynthesis
